# Protein biosynthesis > translation initiation > mRNA loading > mRNA unwinding factor (eIF4A)

Organism: Micromonas commoda
Source: MapMan bin assignment (PLAZA 5.0)

Genes assigned to this bin (1):
- MCO11G586

Identifier: 17.4.2.1
Parent bin: Protein biosynthesis > translation initiation > mRNA loading
